EMBL GEMs Flaviramulus ichthyoenteri Th78: Glycerophospholipid metabolism
Organism: Flaviramulus ichthyoenteri Th78
68 reactions and 6 genes.
The model file names no subsystems; reactions are grouped by the subsystem or pathway that their identifiers have in BiGG, VMH, KEGG or MetaCyc, so a group may be only a fragment of its pathway.

1. 2-acyl-glycerophospho-ethanolamine acyltransferase (n-C12:0) (2AGPEAT120)
   2-Acyl-sn-glycero-3-phosphoethanolamine (n-C12:0) + ATP + Dodecanoate (n-C12:0) -> AMP + Phosphatidylethanolamine (didodecanoyl, n-C12:0) + Diphosphate  (cytosol)

2. 2-acyl-glycerophospho-ethanolamine acyltransferase (n-C14:0) (2AGPEAT140)
   2-Acyl-sn-glycero-3-phosphoethanolamine (n-C14:0) + ATP + Tetradecanoate (n-C14:0) -> AMP + Phosphatidylethanolamine (ditetradecanoyl, n-C14:0) + Diphosphate  (cytosol)

3. 2-acyl-glycerophospho-ethanolamine acyltransferase (n-C14:1) (2AGPEAT141)
   2-Acyl-sn-glycero-3-phosphoethanolamine (n-C14:1) + ATP + Tetradecenoate (n-C14:1) -> AMP + Phosphatidylethanolamine (ditetradec-7-enoyl, n-C14:1) + Diphosphate  (cytosol)

4. 2-acyl-glycerophospho-ethanolamine acyltransferase (n-C16:0) (2AGPEAT160), EC 2.3.1.40
   2-Acyl-sn-glycero-3-phosphoethanolamine (n-C16:0) + ATP + Hexadecanoate (n-C16:0) -> AMP + Phosphatidylethanolamine (dihexadecanoyl, n-C16:0) + Diphosphate  (cytosol)

5. 2-acyl-glycerophospho-glycerol acyltransferase (n-C12:0) (2AGPGAT120)
   2-Acyl-sn-glycero-3-phosphoglycerol (n-C12:0) + ATP + Dodecanoate (n-C12:0) -> AMP + Phosphatidylglycerol (didodecanoyl, n-C12:0) + Diphosphate  (cytosol)

6. 2-acyl-glycerophospho-glycerol acyltransferase (n-C14:0) (2AGPGAT140)
   2-Acyl-sn-glycero-3-phosphoglycerol (n-C14:0) + ATP + Tetradecanoate (n-C14:0) -> AMP + Phosphatidylglycerol (ditetradecanoyl, n-C14:0) + Diphosphate  (cytosol)

7. 2-acyl-glycerophospho-glycerol acyltransferase (n-C16:0) (2AGPGAT160)
   2-Acyl-sn-glycero-3-phosphoglycerol (n-C16:0) + ATP + Hexadecanoate (n-C16:0) -> AMP + Phosphatidylglycerol (dihexadecanoyl, n-C16:0) + Diphosphate  (cytosol)

8. Diacylglycerol kinase (n-C16:0) (DAGK160), EC 2.7.1.107
   1,2-Diacyl-sn-glycerol (dihexadecanoyl, n-C16:0) + ATP -> ADP + H+ + 1,2-dihexadecanoyl-sn-glycerol 3-phosphate  (cytosol)

9. CDP-diacylglycerol synthetase (n-C16:0) (DASYN160), EC 2.7.7.41
   CTP + H+ + 1,2-dihexadecanoyl-sn-glycerol 3-phosphate -> CDP-1,2-dihexadecanoylglycerol + Diphosphate  (cytosol)
   Genes: WP_034044443.1

10. CDPPT160
   CDP-1,2-dihexadecanoylglycerol + Myo-Inositol -> CMP + H+ + Phosphatidyl 1D myo inositol  (cytosol)

11. Diacylglycerol kinase (n-C16:1) (DAGK161)
   1,2-Diacyl-sn-glycerol (dihexadec-9-enoyl, n-C16:1) + ATP -> ADP + H+ + 1,2-dihexadec-9-enoyl-sn-glycerol 3-phosphate  (cytosol)

12. CDP-diacylglycerol synthetase (n-C16:1) (DASYN161), EC 2.7.7.41
   CTP + H+ + 1,2-dihexadec-9-enoyl-sn-glycerol 3-phosphate -> CDP-1,2-dihexadec-9-enoylglycerol + Diphosphate  (cytosol)
   Genes: WP_034044443.1

13. Phosphatidylglycerol synthase (n-C16:1) (PGSA161), EC 2.7.8.5
   CDP-1,2-dihexadec-9-enoylglycerol + Glycerol 3-phosphate -> CMP + H+ + Phosphatidylglycerophosphate (dihexadec-9-enoyl, n-C16:1)  (cytosol)

14. Phosphatidylserine syntase (n-C16:1) (PSSA161), EC 2.7.8.8
   CDP-1,2-dihexadec-9-enoylglycerol + L-Serine -> CMP + H+ + Phosphatidylserine (dihexadec-9-enoyl, n-C16:1)  (cytosol)

15. Phosphatidylserine decarboxylase (n-C16:1) (PSD161), EC 4.1.1.65
   H+ + Phosphatidylserine (dihexadec-9-enoyl, n-C16:1) -> CO2 + Phosphatidylethanolamine (dihexadec-9enoyl, n-C16:1)  (cytosol)
   Genes: WP_034044407.1

16. Diacylglycerol kinase (n-C18:1) (DAGK181)
   1,2-Diacyl-sn-glycerol (dioctadec-11-enoyl, n-C18:1) + ATP -> ADP + H+ + 1,2-dioctadec-11-enoyl-sn-glycerol 3-phosphate  (cytosol)

17. CDP-diacylglycerol synthetase (n-C18:1) (DASYN181), EC 2.7.7.41
   CTP + H+ + 1,2-dioctadec-11-enoyl-sn-glycerol 3-phosphate -> CDP-1,2-dioctadec-11-enoylglycerol + Diphosphate  (cytosol)
   Genes: WP_034044443.1

18. Phosphatidylglycerol synthase (n-C18:1) (PGSA181), EC 2.7.8.5
   CDP-1,2-dioctadec-11-enoylglycerol + Glycerol 3-phosphate -> CMP + H+ + Phosphatidylglycerophosphate (dioctadec-11-enoyl, n-C18:1)  (cytosol)

19. Phosphatidylserine syntase (n-C18:1) (PSSA181), EC 2.7.8.8
   CDP-1,2-dioctadec-11-enoylglycerol + L-Serine -> CMP + H+ + Phosphatidylserine (dioctadec-11-enoyl, n-C18:1)  (cytosol)

20. Phosphatidylserine decarboxylase (n-C18:1) (PSD181), EC 4.1.1.65
   H+ + Phosphatidylserine (dioctadec-11-enoyl, n-C18:1) -> CO2 + Phosphatidylethanolamine (dioctadec-11-enoyl, n-C18:1)  (cytosol)
   Genes: WP_034044407.1

21. Lysophospholipase L2 (2-acylglycerophosphoethanolamine, n-C18:0) (LPLIPAL2E180), EC 3.1.1.5
   2-Acyl-sn-glycero-3-phosphoethanolamine (n-C18:0) + H2O -> Sn-Glycero-3-phosphoethanolamine + H+ + Octadecanoate (n-C18:0)  (cytosol)

22. Glycerophosphodiester phosphodiesterase (Glycerophosphoethanolamine) (GPDDA2), EC 3.1.4.46
   Sn-Glycero-3-phosphoethanolamine + H2O -> Ethanolamine + Glycerol 3-phosphate + H+  (cytosol)
   Genes: WP_034046170.1

23. Glycerol-3-phosphate acyltransferase (C12:0) (G3PAT120), EC 2.3.1.15
   Dodecanoyl-ACP (n-C12:0ACP) + Glycerol 3-phosphate -> 1-dodecanoyl-sn-glycerol 3-phosphate + Acyl carrier protein  (cytosol)

24. 1-tetradecanoyl-sn-glycerol 3-phosphate O-acyltransferase (n-C12:0) (AGPAT120), EC 2.3.1.51
   1-dodecanoyl-sn-glycerol 3-phosphate + Dodecanoyl-ACP (n-C12:0ACP) -> Acyl carrier protein + 1,2-didodecanoyl-sn-glycerol 3-phosphate  (cytosol)
   Genes: WP_034042267.1

25. CDP-diacylglycerol synthetase (n-C12:0) (DASYN120), EC 2.7.7.41
   CTP + H+ + 1,2-didodecanoyl-sn-glycerol 3-phosphate -> CDP-1,2-didodecanoylglycerol + Diphosphate  (cytosol)
   Genes: WP_034044443.1

26. CDP-Diacylglycerol pyrophostatase (n-C12:0) (CDAPPA120), EC 3.6.1.26
   CDP-1,2-didodecanoylglycerol + H2O -> CMP + 2 H+ + 1,2-didodecanoyl-sn-glycerol 3-phosphate  (cytosol)

27. Glycerol-3-phosphate acyltransferase (C14:0) (G3PAT140), EC 2.3.1.15
   Glycerol 3-phosphate + Myristoyl-ACP (n-C14:0ACP) -> 1-tetradecanoyl-sn-glycerol 3-phosphate + Acyl carrier protein  (cytosol)

28. 1-tetradecanoyl-sn-glycerol 3-phosphate O-acyltransferase (n-C14:0) (AGPAT140), EC 2.3.1.51
   1-tetradecanoyl-sn-glycerol 3-phosphate + Myristoyl-ACP (n-C14:0ACP) -> Acyl carrier protein + 1,2-ditetradecanoyl-sn-glycerol 3-phosphate  (cytosol)
   Genes: WP_034042267.1

29. CDP-diacylglycerol synthetase (n-C14:0) (DASYN140), EC 2.7.7.41
   CTP + H+ + 1,2-ditetradecanoyl-sn-glycerol 3-phosphate -> CDP-1,2-ditetradecanoylglycerol + Diphosphate  (cytosol)
   Genes: WP_034044443.1

30. CDP-Diacylglycerol pyrophostatase (n-C14:0) (CDAPPA140), EC 3.6.1.26
   CDP-1,2-ditetradecanoylglycerol + H2O -> CMP + 2 H+ + 1,2-ditetradecanoyl-sn-glycerol 3-phosphate  (cytosol)

31. Glycerol-3-phosphate acyltransferase (C16:0) (G3PAT160), EC 2.3.1.15
   Glycerol 3-phosphate + Palmitoyl-ACP (n-C16:0ACP) -> 1-hexadecanoyl-sn-glycerol 3-phosphate + Acyl carrier protein  (cytosol)

32. 1-hexadecanoyl-sn-glycerol 3-phosphate O-acyltransferase (n-C16:0) (AGPAT160), EC 2.3.1.51
   1-hexadecanoyl-sn-glycerol 3-phosphate + Palmitoyl-ACP (n-C16:0ACP) -> Acyl carrier protein + 1,2-dihexadecanoyl-sn-glycerol 3-phosphate  (cytosol)
   Genes: WP_034042267.1 or WP_034045885.1

33. Glycerol-3-phosphate acyltransferase (C16:1) (G3PAT161), EC 2.3.1.15
   Glycerol 3-phosphate + Cis-hexadec-9-enoyl-[acyl-carrier protein] (n-C16:1) -> 1-hexadec-9-enoyl-sn-glycerol 3-phosphate + Acyl carrier protein  (cytosol)

34. 1-hexadec-7-enoyl-sn-glycerol 3-phosphate O-acyltransferase (n-C16:1) (AGPAT161), EC 2.3.1.51
   1-hexadec-9-enoyl-sn-glycerol 3-phosphate + Cis-hexadec-9-enoyl-[acyl-carrier protein] (n-C16:1) -> Acyl carrier protein + 1,2-dihexadec-9-enoyl-sn-glycerol 3-phosphate  (cytosol)
   Genes: WP_034042267.1

35. Glycerol-3-phosphate acyltransferase (C18:0) (G3PAT180), EC 2.3.1.15
   Glycerol 3-phosphate + Octadecanoyl-ACP (n-C18:0ACP) -> 1-octadecanoyl-sn-glycerol 3-phosphate + Acyl carrier protein  (cytosol)

36. 1-octadecanoyl-sn-glycerol 3-phosphate O-acyltransferase (n-C18:0) (AGPAT180), EC 2.3.1.51
   1-octadecanoyl-sn-glycerol 3-phosphate + Octadecanoyl-ACP (n-C18:0ACP) -> Acyl carrier protein + 1,2-dioctadecanoyl-sn-glycerol 3-phosphate  (cytosol)
   Genes: WP_034042267.1

37. CDP-diacylglycerol synthetase (n-C18:0) (DASYN180), EC 2.7.7.41
   CTP + H+ + 1,2-dioctadecanoyl-sn-glycerol 3-phosphate -> CDP-1,2-dioctadecanoylglycerol + Diphosphate  (cytosol)
   Genes: WP_034044443.1

38. Phosphatidylserine syntase (n-C18:0) (PSSA180), EC 2.7.8.8
   CDP-1,2-dioctadecanoylglycerol + L-Serine -> CMP + H+ + Phosphatidylserine (dioctadecanoyl, n-C18:0)  (cytosol)

39. Phosphatidylserine decarboxylase (n-C18:0) (PSD180), EC 4.1.1.65
   H+ + Phosphatidylserine (dioctadecanoyl, n-C18:0) -> CO2 + Phosphatidylethanolamine (dioctadecanoyl, n-C18:0)  (cytosol)
   Genes: WP_034044407.1

40. Glycerol-3-phosphate acyltransferase (C18:1) (G3PAT181), EC 2.3.1.15
   Glycerol 3-phosphate + Cis-octadec-11-enoyl-[acyl-carrier protein] (n-C18:1) -> 1-octadec-11-enoyl-sn-glycerol 3-phosphate + Acyl carrier protein  (cytosol)

41. 1-octadec-7-enoyl-sn-glycerol 3-phosphate O-acyltransferase (n-C18:1) (AGPAT181), EC 2.3.1.51
   1-octadec-11-enoyl-sn-glycerol 3-phosphate + Cis-octadec-11-enoyl-[acyl-carrier protein] (n-C18:1) -> Acyl carrier protein + 1,2-dioctadec-11-enoyl-sn-glycerol 3-phosphate  (cytosol)
   Genes: WP_034042267.1

42. Glycerol-3-phosphate dehydrogenase (NAD) (G3PD1), EC 1.1.1.94
   Glycerol 3-phosphate + Nicotinamide adenine dinucleotide <-> Dihydroxyacetone phosphate + H+ + Nicotinamide adenine dinucleotide - reduced  (cytosol)
   Genes: WP_034042627.1

43. Lysophospholipase L2 (2-acylglycerophosphoglycerol, n-C16:1) (LPLIPAL2G161)
   2-Acyl-sn-glycero-3-phosphoglycerol (n-C16:1) + H2O -> Glycerophosphoglycerol + H+ + Hexadecenoate (n-C16:1)  (cytosol)

44. Glycerophosphodiester phosphodiesterase (Glycerophosphoglycerol) (GPDDA4), EC 3.1.4.46
   Glycerophosphoglycerol + H2O -> Glycerol + Glycerol 3-phosphate + H+  (cytosol)
   Genes: WP_034046170.1

45. 2-acyl-glycerophospho-glycerol acyltransferase (n-C16:1) (2AGPGAT161)
   2-Acyl-sn-glycero-3-phosphoglycerol (n-C16:1) + ATP + Hexadecenoate (n-C16:1) -> AMP + Phosphatidylglycerol (dihexadec-9-enoyl, n-C16:1) + Diphosphate  (cytosol)

46. Phosphatidate phosphatase (periplasmic, n-C16:1) (PAPA161pp)
   H2O + 1,2-dihexadec-9-enoyl-sn-glycerol 3-phosphate -> 1,2-Diacyl-sn-glycerol (dihexadec-9-enoyl, n-C16:1) + Phosphate  (periplasm)

47. Phosphatidate phosphatase (periplasmic, n-C18:1) (PAPA181pp)
   H2O + 1,2-dioctadec-11-enoyl-sn-glycerol 3-phosphate -> 1,2-Diacyl-sn-glycerol (dioctadec-11-enoyl, n-C18:1) + Phosphate  (periplasm)

48. Phosphatidylglycerol phosphate phosphatase (periplasm, n-C16:1) (PGPP161pp), EC 3.1.3.27
   H2O + Phosphatidylglycerophosphate (dihexadec-9-enoyl, n-C16:1) -> Phosphatidylglycerol (dihexadec-9-enoyl, n-C16:1) + Phosphate  (periplasm)

49. Phospholipase A1 (phosphatidylglycerol, n-C16:1) (periplasm) (PLIPA1G161pp)
   H2O + Phosphatidylglycerol (dihexadec-9-enoyl, n-C16:1) -> 2-Acyl-sn-glycero-3-phosphoglycerol (n-C16:1) + H+ + Hexadecenoate (n-C16:1)  (periplasm)

50. Phosphatidylglycerol phosphate phosphatase (periplasm, n-C18:1) (PGPP181pp), EC 3.1.3.27
   H2O + Phosphatidylglycerophosphate (dioctadec-11-enoyl, n-C18:1) -> Phosphatidylglycerol (dioctadec-11-enoyl, n-C18:1) + Phosphate  (periplasm)

51. Phospholipase A2 (phosphatidylglycerol, n-C18:1) (periplasm) (PLIPA2G181pp)
   H2O + Phosphatidylglycerol (dioctadec-11-enoyl, n-C18:1) -> 1-Acyl-sn-glycero-3-phosphoglycerol (n-C18:1) + H+ + Octadecenoate (n-C18:1)  (periplasm)

52. Lysophospholipase L1 (2-acylglycerophosphoglycerol, n-C18:1) (periplasm) (LPLIPAL1G181pp)
   1-Acyl-sn-glycero-3-phosphoglycerol (n-C18:1) + H2O -> Glycerophosphoglycerol + H+ + Octadecenoate (n-C18:1)  (periplasm)

53. Phospholipase A1 (phosphatidylethanolamine, n-C12:0) (periplasm) (PLIPA1E120pp)
   H2O + Phosphatidylethanolamine (didodecanoyl, n-C12:0) -> 2-Acyl-sn-glycero-3-phosphoethanolamine (n-C12:0) + Dodecanoate (n-C12:0) + H+  (periplasm)

54. Phospholipase A1 (phosphatidylethanolamine, n-C14:0) (periplasm) (PLIPA1E140pp)
   H2O + Phosphatidylethanolamine (ditetradecanoyl, n-C14:0) -> 2-Acyl-sn-glycero-3-phosphoethanolamine (n-C14:0) + H+ + Tetradecanoate (n-C14:0)  (periplasm)

55. Phospholipase A1 (phosphatidylethanolamine, n-C14:1) (periplasm) (PLIPA1E141pp)
   H2O + Phosphatidylethanolamine (ditetradec-7-enoyl, n-C14:1) -> 2-Acyl-sn-glycero-3-phosphoethanolamine (n-C14:1) + H+ + Tetradecenoate (n-C14:1)  (periplasm)

56. Phospholipase A1 (phosphatidylethanolamine, n-C16:0) (periplasm) (PLIPA1E160pp), EC 3.1.1.32
   H2O + Phosphatidylethanolamine (dihexadecanoyl, n-C16:0) -> 2-Acyl-sn-glycero-3-phosphoethanolamine (n-C16:0) + H+ + Hexadecanoate (n-C16:0)  (periplasm)

57. Phospholipase A1 (phosphatidylethanolamine, n-C18:0) (periplasm) (PLIPA1E180pp), EC 3.1.1.32
   H2O + Phosphatidylethanolamine (dioctadecanoyl, n-C18:0) -> 2-Acyl-sn-glycero-3-phosphoethanolamine (n-C18:0) + H+ + Octadecanoate (n-C18:0)  (periplasm)

58. Phospholipase A1 (phosphatidylglycerol, n-C12:0) (periplasm) (PLIPA1G120pp)
   H2O + Phosphatidylglycerol (didodecanoyl, n-C12:0) -> 2-Acyl-sn-glycero-3-phosphoglycerol (n-C12:0) + Dodecanoate (n-C12:0) + H+  (periplasm)

59. Phospholipase A1 (phosphatidylglycerol, n-C14:0) (periplasm) (PLIPA1G140pp)
   H2O + Phosphatidylglycerol (ditetradecanoyl, n-C14:0) -> 2-Acyl-sn-glycero-3-phosphoglycerol (n-C14:0) + H+ + Tetradecanoate (n-C14:0)  (periplasm)

60. Phospholipase A1 (phosphatidylglycerol, n-C16:0) (periplasm) (PLIPA1G160pp)
   H2O + Phosphatidylglycerol (dihexadecanoyl, n-C16:0) -> 2-Acyl-sn-glycero-3-phosphoglycerol (n-C16:0) + H+ + Hexadecanoate (n-C16:0)  (periplasm)

61. Phospholipase A2 (phosphatidate, n-C12:0) (periplasm) (PLIPA2A120pp), EC 3.1.1.4
   H2O + 1,2-didodecanoyl-sn-glycerol 3-phosphate -> 1-dodecanoyl-sn-glycerol 3-phosphate + Dodecanoate (n-C12:0) + H+  (periplasm)

62. Lysophospholipase L1 (2-acylglycerophosphotidate, n-C12:0) (periplasm) (LPLIPAL1A120pp), EC 3.1.1.5
   1-dodecanoyl-sn-glycerol 3-phosphate + H2O -> Dodecanoate (n-C12:0) + Glycerol 3-phosphate + H+  (periplasm)

63. Phospholipase A2 (phosphatidate, n-C14:0) (periplasm) (PLIPA2A140pp), EC 3.1.1.4
   H2O + 1,2-ditetradecanoyl-sn-glycerol 3-phosphate -> 1-tetradecanoyl-sn-glycerol 3-phosphate + H+ + Tetradecanoate (n-C14:0)  (periplasm)

64. Lysophospholipase L1 (2-acylglycerophosphotidate, n-C14:0) (periplasm) (LPLIPAL1A140pp), EC 3.1.1.5
   1-tetradecanoyl-sn-glycerol 3-phosphate + H2O -> Glycerol 3-phosphate + H+ + Tetradecanoate (n-C14:0)  (periplasm)

65. Phospholipase A2 (phosphatidate, n-C16:0) (periplasm) (PLIPA2A160pp), EC 3.1.1.4
   H2O + 1,2-dihexadecanoyl-sn-glycerol 3-phosphate -> 1-hexadecanoyl-sn-glycerol 3-phosphate + H+ + Hexadecanoate (n-C16:0)  (periplasm)

66. Lysophospholipase L1 (2-acylglycerophosphotidate, n-C16:0) (periplasm) (LPLIPAL1A160pp), EC 3.1.1.5
   1-hexadecanoyl-sn-glycerol 3-phosphate + H2O -> Glycerol 3-phosphate + H+ + Hexadecanoate (n-C16:0)  (periplasm)

67. Phospholipase A2 (phosphatidate, n-C18:0) (periplasm) (PLIPA2A180pp), EC 3.1.1.4
   H2O + 1,2-dioctadecanoyl-sn-glycerol 3-phosphate -> 1-octadecanoyl-sn-glycerol 3-phosphate + H+ + Octadecanoate (n-C18:0)  (periplasm)

68. Lysophospholipase L1 (2-acylglycerophosphotidate, n-C18:0) (periplasm) (LPLIPAL1A180pp), EC 3.1.1.5
   1-octadecanoyl-sn-glycerol 3-phosphate + H2O -> Glycerol 3-phosphate + H+ + Octadecanoate (n-C18:0)  (periplasm)

Genes: WP_034042267.1, WP_034045885.1, WP_034044443.1, WP_034042627.1, WP_034046170.1, WP_034044407.1